Organism: Luteitalea pratensis. Proteins placed by automatic annotation (unreviewed entries).

Other members. Genes: nirB (LuPra_01520, A0A143PIU2)

Pathway: nitrate reduction (assimilation) (nitrogen metabolism) in Luteitalea pratensis.
